Aminoacyl-tRNA biosynthesis in unclassified Clostridiales 2 (metagenomic species pangenome msp_1487)
Subsystem of Gut microbiome atlas model msp_1487, a genome-scale metabolic model of unclassified Clostridiales 2 (metagenomic species pangenome msp_1487). It holds 17 reactions.
The model file names no subsystems; reactions are grouped by the subsystem or pathway that their identifiers have in BiGG, VMH, KEGG or MetaCyc, so a group may be only a fragment of its pathway.

1. L-Tyrosine:tRNA(Tyr) ligase (AMP-forming) (rxn06280), EC 6.1.1.1
   ATP + H+ + L-Tyrosine + tRNA(Tyr) -> PPi + AMP + L-Tyrosyl-tRNA(Tyr)  (cytosol)

2. L-Alanine:tRNA(Ala) ligase (AMP-forming) (rxn06300), EC 6.1.1.7
   ATP + L-Alanine + H+ + tRNA(Ala) -> PPi + AMP + L-Alanyl-tRNA  (cytosol)

3. L-Arginine:tRNA(Arg) ligase (AMP-forming) (rxn06432), EC 6.1.1.19
   ATP + L-Arginine + H+ + tRNA(Arg) -> PPi + AMP + L-Arginyl-tRNA  (cytosol)

4. L-Asparagine:tRNA(Asn) ligase (AMP-forming) (rxn06434), EC 6.1.1.22
   ATP + H+ + L-Asparagine + tRNA(Asn) -> PPi + AMP + Asn-tRNA(Asn)  (cytosol)

5. L-Cysteine:tRNA(Cys) ligase (AMP-forming) (rxn06435), EC 6.1.1.16
   ATP + H+ + L-Cysteine + tRNA(Cys) -> PPi + AMP + L-Cysteinyl-tRNA(Cys)  (cytosol)

6. Glycine:tRNA(Gly) ligase (AMP-forming) (rxn06438), EC 6.1.1.14
   ATP + Glycine + H+ + tRNA(Gly) -> PPi + AMP + Glycyl-tRNA(Gly)  (cytosol)

7. L-Histidine:tRNA(His) ligase (AMP-forming) (rxn06439), EC 6.1.1.21
   ATP + H+ + L-Histidine + tRNA(His) -> PPi + AMP + L-Histidyl-tRNA(His)  (cytosol)

8. L-Isoleucine:tRNA(Ile) ligase (AMP-forming) (rxn06440), EC 6.1.1.5
   ATP + H+ + L-Isoleucine + tRNA(Ile) -> PPi + AMP + L-Isoleucyl-tRNA(Ile)  (cytosol)

9. L-Leucine:tRNA(Leu) ligase (AMP-forming) (rxn06441), EC 6.1.1.4
   ATP + H+ + L-Leucine + tRNA(Leu) -> PPi + AMP + L-Leucyl-tRNA  (cytosol)

10. L-Methionine:tRNAMet ligase (AMP-forming) (rxn06443), EC 6.1.1.10
   ATP + L-Methionine + H+ + tRNA(Met) -> PPi + AMP + L-Methionyl-tRNA  (cytosol)

11. L-Phenylalanine:tRNA(Ala) ligase (AMP-forming) (rxn06444), EC 6.1.1.20
   ATP + L-Phenylalanine + H+ + tRNA(Phe) -> PPi + AMP + L-Phenylalanyl-tRNA(Phe)  (cytosol)

12. L-Proline:tRNA(Pro) ligase (AMP-forming) (rxn06445), EC 6.1.1.15
   ATP + H+ + L-Proline + tRNA(Pro) -> PPi + AMP + L-Prolyl-tRNA(Pro)  (cytosol)

13. L-Serine:tRNA(Ser) ligase (AMP-forming) (rxn06446), EC 6.1.1.11
   ATP + L-Serine + tRNA(Ser) -> PPi + AMP + L-Seryl-tRNA(Ser)  (cytosol)

14. L-Threonine:tRNA(Thr) ligase (AMP-forming) (rxn06447), EC 6.1.1.3
   ATP + L-Threonine + tRNA(Thr) -> PPi + AMP + L-Threonyl-tRNA(Thr)  (cytosol)

15. L-Tryptophan -tRNA(Trp) ligase (AMP-forming) (rxn06448), EC 6.1.1.2
   ATP + L-Tryptophan + H+ + tRNA(Trp) -> PPi + AMP + L-Tryptophanyl-tRNA(Trp)  (cytosol)

16. L-Valine:tRNAVal ligase (AMP-forming) (rxn06449), EC 6.1.1.9
   ATP + H+ + L-Valine + tRNA(Val) -> PPi + AMP + L-Valyl-tRNA(Val)  (cytosol)

17. L-Aspartate:tRNA(Asp) ligase (AMP-forming) (rxn06936), EC 6.1.1.12, 6.1.1.23
   ATP + L-Aspartate + H+ + tRNA(Asp) -> PPi + AMP + L-Aspartyl-tRNA(Asp)  (cytosol)